Protein modification > cysteine disulfide formation > chloroplast > thiol-disulfide oxidoreductase (LTO1)
Chara braunii, MapMan bin assignment (PLAZA 5.0)

Identifier: 18.12.2.1
Parent bin: Protein modification > cysteine disulfide formation > chloroplast

Genes assigned to this bin (1):
- CBR_g79494
